C5-Branched dibasic acid metabolism - Mediterraneibacter gnavus
KEGG pathway rgn00660
Organism: Mediterraneibacter gnavus (Prokaryotes > Bacteria > Clostridia > Mediterraneibacter)
Derived from the reference map by orthology, which does not show that the pathway is active here.
Class: Metabolism > Carbohydrate metabolism

Isoleucine biosynthesis, pyruvate => 2-oxobutanoate (module M00535, partly present)
Step 1: Pyruvate => (R)-2-Methylmalate. Reaction R07399. No gene is listed for this step.
Step 2: (R)-2-Methylmalate <=> 2-Methylmaleate. (R)-2-Methylmalate <=> 2-Methylmaleate + H2O (R03896, EC 4.2.1.35). Catalysed by 3-isopropylmalate/(R)-2-methylmalate dehydratase large subunit: leuC (RGna_05705); 3-isopropylmalate/(R)-2-methylmalate dehydratase small subunit: leuD (RGna_05700).
Step 3: 2-Methylmaleate <=> D-erythro-3-Methylmalate. 2-Methylmaleate + H2O <=> D-erythro-3-Methylmalate (R03898, EC 4.2.1.35). Catalysed by 3-isopropylmalate/(R)-2-methylmalate dehydratase large subunit: leuC; 3-isopropylmalate/(R)-2-methylmalate dehydratase small subunit: leuD.
Step 4: D-erythro-3-Methylmalate <=> 2-Oxobutanoate. 2-Oxobutanoate + CO2 + NADH + H+ <=> D-erythro-3-Methylmalate + NAD+ (R00994, EC 1.1.1.85). Catalysed by 3-isopropylmalate dehydrogenase: leuB (RGna_01410).

Further reactions
- Pyruvate => (S)-2-Acetolactate. (S)-2-Acetolactate + CO2 <=> 2 Pyruvate (R00226, EC 2.2.1.6). Catalysed by acetolactate synthase I/II/III large subunit: ilvB (RGna_01420), ilvB (RGna_05835); acetolactate synthase I/III small subunit: RGna_04460, RGna_05830.
